Glycolysis in Magnetococcus marinus MC-1

Class: Carbohydrate degradation. Proteins placed by automatic annotation (unreviewed entries).

Sub-pathway: D-glyceraldehyde 3-phosphate and glycerone phosphate from D-glucose
Step 3 of 4: diphosphate--fructose-6-phosphate 1-phosphotransferase (EC 2.7.1.90). Genes: pfp (Mmc1_1917, A0L8Y2)
  beta-D-fructose 6-phosphate + diphosphate = beta-D-fructose 1,6-bisphosphate + phosphate + H(+) [RHEA:13613]
Step 3 of 4: 6-phosphofructokinase (EC 2.7.1.11). Genes: pfkA (Mmc1_3024, A0LC22)
  beta-D-fructose 6-phosphate + ATP = beta-D-fructose 1,6-bisphosphate + ADP + H(+) [RHEA:16109]
Step 4 of 4: fructose-bisphosphate aldolase (EC 4.1.2.13). Genes: Mmc1_3218 (A0LCL5)
  beta-D-fructose 1,6-bisphosphate = D-glyceraldehyde 3-phosphate + dihydroxyacetone phosphate [RHEA:14729]

Sub-pathway: pyruvate from D-glyceraldehyde 3-phosphate
Step 2 of 5: phosphoglycerate kinase (EC 2.7.2.3). Genes: pgk (Mmc1_1886, A0L8V1)
  (2R)-3-phosphoglycerate + ATP = (2R)-3-phospho-glyceroyl phosphate + ADP [RHEA:14801]
Step 5 of 5: pyruvate kinase (EC 2.7.1.40). Genes: Mmc1_0728 (A0L5K6), Mmc1_1432 (A0L7K0)
  pyruvate + ATP = phosphoenolpyruvate + ADP + H(+) [RHEA:18157]
